# Thiamine metabolism - Shewanella polaris
KEGG pathway spol00730
Organism: Shewanella polaris (Prokaryotes > Bacteria > other Gammaproteobacteria > Shewanella)
Genes are placed on KEGG's reference pathway by orthology. The organism may not use every step.
Class: Metabolism > Metabolism of cofactors and vitamins

Thiamine biosynthesis, prokaryotes, AIR (+ DXP/tyrosine) => TMP/TPP (module M00127, complete in this genome)
1) Sulfur-carrier protein => Adenylyl-[sulfur-carrier protein]. Sulfur-carrier protein + ATP <=> Adenylyl-[sulfur-carrier protein] + Diphosphate (R07459, EC 2.7.7.73). Catalysed by sulfur carrier protein ThiS adenylyltransferase: FH971_11060.
2) Adenylyl-[sulfur-carrier protein] => Thiocarboxy-[sulfur-carrier protein]. [Enzyme]-S-sulfanylcysteine + Adenylyl-[sulfur-carrier protein] + Reduced acceptor <=> AMP + Thiocarboxy-[sulfur-carrier protein] + [Enzyme]-cysteine + Acceptor (R07461, EC 2.8.1.4). Catalysed by tRNA uracil 4-sulfurtransferase: thiI (FH971_05910).
3) New starting compound: L-Tyrosine => Iminoglycine. L-Tyrosine + S-Adenosyl-L-methionine + Reduced acceptor <=> Iminoglycine + 4-Cresol + 5'-Deoxyadenosine + L-Methionine + Acceptor (R10246, EC 4.1.99.19). Catalysed by 2-iminoacetate synthase: thiH (FH971_11045).
4) 1-Deoxy-D-xylulose 5-phosphate + Iminoglycine + Thiocarboxy-[sulfur-carrier protein] => 2-[(2R,5Z)-2-Carboxy-4-methylthiazol-5(2H)-ylidene]ethyl phosphate. 1-Deoxy-D-xylulose 5-phosphate + Iminoglycine + Thiocarboxy-[sulfur-carrier protein] <=> 2-[(2R,5Z)-2-Carboxy-4-methylthiazol-5(2H)-ylidene]ethyl phosphate + Sulfur-carrier protein + 2 H2O (R10247, EC 2.8.1.10). Catalysed by thiazole synthase: FH971_11050.
5) 2-[(2R,5Z)-2-Carboxy-4-methylthiazol-5(2H)-ylidene]ethyl phosphate => 2-(2-Carboxy-4-methylthiazol-5-yl)ethyl phosphate. Reaction R09977. No gene is listed for this step.
6) New starting compound: Aminoimidazole ribotide => 4-Amino-2-methyl-5-(phosphooxymethyl)pyrimidine. Aminoimidazole ribotide + S-Adenosyl-L-methionine <=> 4-Amino-2-methyl-5-(phosphooxymethyl)pyrimidine + 5'-Deoxyadenosine + L-Methionine + Formate + CO (R03472, EC 4.1.99.17). Catalysed by phosphomethylpyrimidine synthase: thiC (FH971_11070).
7) 4-Amino-2-methyl-5-(phosphooxymethyl)pyrimidine => 4-Amino-5-hydroxymethyl-2-methylpyrimidine diphosphate. ATP + 4-Amino-2-methyl-5-(phosphooxymethyl)pyrimidine <=> ADP + 4-Amino-5-hydroxymethyl-2-methylpyrimidine diphosphate (R04509, EC 2.7.4.7). Catalysed by hydroxymethylpyrimidine kinase / phosphomethylpyrimidine kinase / thiamine-phosphate diphosphorylase: FH971_11065.
8) 4-Amino-5-hydroxymethyl-2-methylpyrimidine diphosphate + 2-(2-Carboxy-4-methylthiazol-5-yl)ethyl phosphate => Thiamin monophosphate. 4-Amino-5-hydroxymethyl-2-methylpyrimidine diphosphate + 2-(2-Carboxy-4-methylthiazol-5-yl)ethyl phosphate <=> Thiamin monophosphate + Diphosphate + CO2 (R10712, EC 2.5.1.3). Catalysed by hydroxymethylpyrimidine kinase / phosphomethylpyrimidine kinase / thiamine-phosphate diphosphorylase: FH971_11065.
9) Thiamin monophosphate => Thiamin diphosphate. ATP + Thiamin monophosphate <=> ADP + Thiamin diphosphate (R00617, EC 2.7.4.16). Catalysed by thiamine-monophosphate kinase: thiL (FH971_14880).

Thiamine salvage pathway, HMP/HET => TMP (module M00899, partly present)
1) 5-(2-Hydroxyethyl)-4-methylthiazole => 4-Methyl-5-(2-phosphooxyethyl)thiazole. Reaction R04448. No gene is listed for this step.
2) New starting compound: 4-Amino-5-hydroxymethyl-2-methylpyrimidine => 4-Amino-2-methyl-5-(phosphooxymethyl)pyrimidine. ATP + 4-Amino-5-hydroxymethyl-2-methylpyrimidine <=> ADP + 4-Amino-2-methyl-5-(phosphooxymethyl)pyrimidine (R03471, EC 2.7.1.49). Catalysed by hydroxymethylpyrimidine kinase / phosphomethylpyrimidine kinase / thiamine-phosphate diphosphorylase: FH971_11065.
3) 4-Amino-2-methyl-5-(phosphooxymethyl)pyrimidine => 4-Amino-5-hydroxymethyl-2-methylpyrimidine diphosphate. Reaction R04509 (FH971_11065), as in step 7 of module M00127.
4) 4-Amino-5-hydroxymethyl-2-methylpyrimidine diphosphate + 4-Methyl-5-(2-phosphooxyethyl)thiazole => Thiamin monophosphate. 4-Amino-5-hydroxymethyl-2-methylpyrimidine diphosphate + 4-Methyl-5-(2-phosphooxyethyl)thiazole <=> Diphosphate + Thiamin monophosphate (R03223, EC 2.5.1.3). Catalysed by hydroxymethylpyrimidine kinase / phosphomethylpyrimidine kinase / thiamine-phosphate diphosphorylase: FH971_11065.

Further reactions
  Thiamin monophosphate => Thiamine. Thiamin monophosphate + H2O <=> Thiamine + Orthophosphate (R02135, EC 3.1.3.1, 3.1.3.100). Catalysed by alkaline phosphatase: FH971_02595, FH971_07135, FH971_07140; ribosome biogenesis GTPase / thiamine phosphate phosphatase: rsgA (FH971_17235).
  Thiamin diphosphate => Thiamin monophosphate. Thiamin diphosphate + H2O <=> Thiamin monophosphate + Orthophosphate (R00615, EC 3.6.1.-). Catalysed by ribosome biogenesis GTPase / thiamine phosphate phosphatase: rsgA.
  Thiamin diphosphate => Thiamin triphosphate. Thiamin diphosphate + ADP <=> Thiamin triphosphate + AMP (R11319, EC 2.7.4.3). Catalysed by adenylate kinase: FH971_07830.
  D-Glyceraldehyde 3-phosphate + Pyruvate => 1-Deoxy-D-xylulose 5-phosphate. Pyruvate + D-Glyceraldehyde 3-phosphate <=> 1-Deoxy-D-xylulose 5-phosphate + CO2 (R05636, EC 2.2.1.7). Catalysed by 1-deoxy-D-xylulose-5-phosphate synthase: FH971_05885.
  [Enzyme]-cysteine + L-Cysteine => [Enzyme]-S-sulfanylcysteine. [Enzyme]-cysteine + L-Cysteine <=> [Enzyme]-S-sulfanylcysteine + L-Alanine (R07460, EC 2.8.1.7). Catalysed by cysteine desulfurase: FH971_07690.

Modules complete in this genome
  Thiamine biosynthesis, prokaryotes, AIR (+ DXP/tyrosine) => TMP/TPP (M00127)
